Pyridoxine 5'-phosphate biosynthesis in Bradyrhizobium stylosanthis

Class: Cofactor biosynthesis. Proteins placed by automatic annotation (unreviewed entries).

Sub-pathway: pyridoxine 5'-phosphate from D-erythrose 4-phosphate
Step 4 of 5: 4-hydroxythreonine-4-phosphate dehydrogenase (EC 1.1.1.262). Genes: pdxA (FBZ96_102654, A0A560E468)
  4-(phosphooxy)-L-threonine + NAD(+) = 3-amino-2-oxopropyl phosphate + CO2 + NADH [RHEA:32275]
Step 5 of 5: pyridoxine 5'-phosphate synthase (EC 2.6.99.2). Genes: pdxJ (FBZ96_106438, A0A560DJU8)
  3-amino-2-oxopropyl phosphate + 1-deoxy-D-xylulose 5-phosphate = pyridoxine 5'-phosphate + phosphate + 2 H2O + H(+) [RHEA:15265]
